Pathway: Sulfur metabolism - Francisella sp. MA067296
KEGG pathway frm00920
Organism: Francisella sp. MA067296 (Prokaryotes > Bacteria > other Gammaproteobacteria > Francisella)
Genes are placed on KEGG's reference pathway by orthology. The organism may not use every step.
Class: Metabolism > Energy metabolism

Sulfur is an essential element for life and the metabolism of organic sulfur compounds plays an important role in the global sulfur cycle. Sulfur occurs in various oxidation states ranging from +6 in sulfate to -2 in sulfide (H2S). Sulfate reduction can occur in both an energy consuming assimilatory pathway and an energy producing dissimilatory pathway. The assimilatory pathway, which is found in a wide range of organisms, produces reduced sulfur compounds for the biosynthesis of S-containing amino acids and does not lead to direct excretion of sulfide. In the dissimilatory pathway, which is restricted to obligatory anaerobic bacterial and archaeal lineages, sulfate (or sulfur) is the terminal electron acceptor of the respiratory chain producing large quantities of inorganic sulfide. Both pathways start from the activation of sulfate by reaction with ATP to form adenylyl sulfate (APS). In the assimilatory pathway APS is converted to 3'-phosphoadenylyl sulfate (PAPS) and then reduced to sulfite, and sulfite is further reduced to sulfide by the assimilatory sulfite reductase. In the dissimilatory pathway APS is directly reduced to sulfite, and sulfite is further reduced to sulfide by the dissimilatory sulfite reductase. The capacity for oxidation of sulfur is quite widespread among bacteria and archaea, comprising phototrophs and chemolithoautotrophs. The SOX (sulfur-oxidation) system is a well-known sulfur oxidation pathway and is found in both photosynthetic and non-photosynthetic sulfur-oxidizing bacteria. Green sulfur bacteria and purple sulfur bacteria carry out anoxygenic photosynthesis with reduced sulfur compounds such as sulfide and elemental sulfur, as well as thiosulfate (in some species with the SOX system), as the electron donor for photoautotrophic growth. In some chemolithoautotrophic sulfur oxidizers (such as Thiobacillus denitrificans), it has been suggested that dissimilatory sulfur reduction enzymes operate in the reverse direction, forming a sulfur oxidation pathway from sulfite to APS and then to sulfate.

Reactions:
Sulfate <=> Adenylyl sulfate. ATP + Sulfate <=> Diphosphate + Adenylyl sulfate (R00529, EC 2.7.7.4). Catalysed by sulfate adenylyltransferase subunit 1: BBG19_0960; sulfate adenylyltransferase subunit 2: BBG19_0962.
Adenylyl sulfate => 3'-Phosphoadenylyl sulfate. ATP + Adenylyl sulfate <=> ADP + 3'-Phosphoadenylyl sulfate (R00509, EC 2.7.1.25). Catalysed by adenylylsulfate kinase: BBG19_0959.
